Organism: Bifidobacterium aquikefiri. Proteins placed by automatic annotation (unreviewed entries).

Sub-pathway: L-homoserine from L-aspartate
Step 1 of 3: aspartate kinase (EC 2.7.2.4). Genes: BAQU_1415 (A0A261G3S0), BAQU_1414 (A0A261G3T1)
  L-aspartate + ATP = 4-phospho-L-aspartate + ADP [RHEA:23776]
Step 2 of 3: aspartate-semialdehyde dehydrogenase (EC 1.2.1.11). Genes: asd (BAQU_1413, A0A261G3U3)
  L-aspartate 4-semialdehyde + phosphate + NADP(+) = 4-phospho-L-aspartate + NADPH + H(+) [RHEA:24284]
Step 3 of 3: homoserine dehydrogenase (EC 1.1.1.3). Genes: BAQU_0601 (A0A261GAF2)
  L-homoserine + NAD(+) = L-aspartate 4-semialdehyde + NADH + H(+) [RHEA:15757]
  L-homoserine + NADP(+) = L-aspartate 4-semialdehyde + NADPH + H(+) [RHEA:15761]

Sub-pathway: L-methionine from L-homocysteine (MetE route)
Step 1 of 1: 5-methyltetrahydropteroyltriglutamate--homocysteine S-methyltransferase (EC 2.1.1.14). Genes: metE (BAQU_1102, A0A261G6I2)
  5-methyltetrahydropteroyltri-L-glutamate + L-homocysteine = tetrahydropteroyltri-L-glutamate + L-methionine [RHEA:21196]

Sub-pathway: O-acetyl-L-homoserine from L-homoserine
Step 1 of 1: homoserine O-acetyltransferase (EC 2.3.1.31). Genes: metAA (BAQU_0579, A0A261G957)
  L-homoserine + acetyl-CoA = O-acetyl-L-homoserine + CoA [RHEA:13701]

Pathway: L-methionine biosynthesis via de novo pathway (amino-acid biosynthesis) in Bifidobacterium aquikefiri.
